# beta-Lactam resistance - Allocoprobacillus halotolerans
KEGG pathway ahq01501
Organism: Allocoprobacillus halotolerans (Prokaryotes > Bacteria > other Bacillota > Allocoprobacillus)
Genes are placed on KEGG's reference pathway by orthology. The organism may not use every step.
Class: Human Diseases > Drug resistance: antimicrobial

Interactions and regulation (reference wiring, genes placed by orthology):
- Key: -> activation, -| inhibition, => induced expression, =| repressed expression, --- binding, -+- dissociation, ..> indirect effect, -/- lost interaction, ... state change.
- beta-Lactam antibiotics -| NMU03_15600 [mrcA]
- beta-Lactam antibiotics -> NMU03_04125 [oppA] group (NMU03_04125 [oppA], NMU03_04240 [oppA], NMU03_04120 [oppB], NMU03_04235 [oppB], NMU03_04115 [oppC], NMU03_04230 [oppC], NMU03_04110 [oppD], NMU03_04225 [oppD], NMU03_04220 [oppF]) (indirect effect)

Genes:
- NMU03_04125: peptide ABC transporter substrate-binding protein [K15580]
- NMU03_04240: peptide ABC transporter substrate-binding protein [K15580]
- NMU03_04120: ABC transporter permease [K15581]
- NMU03_04235: ABC transporter permease [K15581]
- NMU03_04115: ABC transporter permease [K15582]
- NMU03_04230: ABC transporter permease [K15582]
- NMU03_04110: ABC transporter ATP-binding protein [K15583]
- NMU03_04225: ABC transporter ATP-binding protein [K15583]
- NMU03_04220: ATP-binding cassette domain-containing protein [K10823]
- NMU03_15225: BlaI/MecI/CopY family transcriptional regulator [K02171]
- NMU03_15600: transglycosylase domain-containing protein [K05366; EC 2.4.99.28, 3.4.16.4]
